Beta-alanine biosynthesis in Caenorhabditis remanei

Class: Amino-acid biosynthesis. Proteins placed by automatic annotation (unreviewed entries).

Member: dihydropyrimidine dehydrogenase (NADP(+)) (EC 1.3.1.2). Genes: Cre-dpyd-1 (CRE_00720, E3LDZ9), FL82_01207 (A0A261B9R5)
  5,6-dihydrouracil + NADP(+) = uracil + NADPH + H(+) [RHEA:18093]
